EMBL GEMs Thioalkalivibrio nitratireducens DSM 14787: Nucleotides and nucleic acids
Organism: Thioalkalivibrio nitratireducens DSM 14787
3 reactions and 1 gene.
The model file names no subsystems; reactions are grouped by the subsystem or pathway that their identifiers have in BiGG, VMH, KEGG or MetaCyc, so a group may be only a fragment of its pathway.

1. Deoxycytidine kinase (ADADir), EC 2.7.1.145, 2.7.1.213, 2.7.1.74
   ATP + Deoxycytidine -> ADP + DCMP + H+  (cytosol)

2. Deoxyinosine kinase (DINSK)
   ATP + Deoxyinosine -> ADP + DIMP  (cytosol)
   Genes: WP_015259563.1

3. Uricase (URIC), EC 1.7.3.3
   2 H2O + O2 + Urate -> Allantoin + CO2 + Hydrogen peroxide  (cytosol)